Fatty acid biosynthesis in Flavobacterium supellecticarium

Class: Lipid metabolism. Proteins placed by automatic annotation (unreviewed entries).

Member: beta-ketoacyl-[acyl-carrier-protein] synthase III (EC 2.3.1.180). Genes: fabH (E6C50_11810, A0A4S3ZUI4), fabH (E6C50_10400, A0A4V3W8B6)
  malonyl-[ACP] + acetyl-CoA + H(+) = 3-oxobutanoyl-[ACP] + CO2 + CoA [RHEA:12080]
Member: 3-oxoacyl-[acyl-carrier-protein] reductase (EC 1.1.1.100). Genes: fabG (E6C50_01330, A0A4S4A3L4)
  a (3R)-hydroxyacyl-[ACP] + NADP(+) = a 3-oxoacyl-[ACP] + NADPH + H(+) [RHEA:17397]
Member: beta-ketoacyl-[acyl-carrier-protein] synthase I (EC 2.3.1.41); beta-ketoacyl-[acyl-carrier-protein] synthase II (EC 2.3.1.179). Genes: fabF (E6C50_12020, A0A4S3ZUK8), fabF (E6C50_07910, A0A4S4A0F9)
  a fatty acyl-[ACP] + malonyl-[ACP] + H(+) = a 3-oxoacyl-[ACP] + holo-[ACP] + CO2 [RHEA:22836]
  (9Z)-hexadecenoyl-[ACP] + malonyl-[ACP] + H(+) = 3-oxo-(11Z)-octadecenoyl-[ACP] + holo-[ACP] + CO2 [RHEA:55040]
Other members. Genes: acpP (E6C50_12015, A0A4S3ZUP9), accB (E6C50_11805, A0A4S3ZUQ4)
